Galactoglycerolipid metabolism in Chaetoceros neogracilis (part 3 of 3)
Subsystem of Chaetoceros_gracilis (zimmermann-kogadeeva-group/Practical_Metabolic_modelling), a genome-scale metabolic model of Chaetoceros neogracilis. It holds 260 reactions and 14 genes.
The model file names no subsystems; reactions are grouped by the subsystem or pathway that their identifiers have in BiGG, VMH, KEGG or MetaCyc, so a group may be only a fragment of its pathway.

- 1,2-Diacyl-sn-glycerol(18:1(9Z)/16:3(6Z,9Z,12Z)) + UDP-alpha-D-galactose -> H+ + 1,2-Diacyl-3-O-galactosyl-sn-glycerol(18:1(9Z)/16:3(6Z,9Z,12Z)) + UDP in the cytosol. Monogalactosyldiacylglycerol synthase(18:1(9Z)/16:3(6Z,9Z,12Z)), encoded by g2752_t1 or g6479_t2.
- 1,2-Diacyl-3-O-galactosyl-sn-glycerol(18:1(9Z)/16:3(6Z,9Z,12Z)) + 1,2-Diacyl-3-O-galactosyl-sn-glycerol(20:5(5Z,8Z,11Z,14Z,17Z)/16:2(9Z,12Z)) -> 1,2-Diacyl-sn-glycerol(18:1(9Z)/16:3(6Z,9Z,12Z)) + Digalactosyl-diacylglycerol(20:5(5Z,8Z,11Z,14Z,17Z)/16:2(9Z,12Z)) in the cytosol. Galactolipid galactosyltransferase(20:5(5Z,8Z,11Z,14Z,17Z)/16:2(9Z,12Z)), encoded by g6894_t1.
- 1,2-Diacyl-3-O-galactosyl-sn-glycerol(16:1(9Z)/16:0) + 1,2-Diacyl-3-O-galactosyl-sn-glycerol(18:1(9Z)/16:3(6Z,9Z,12Z)) -> 1,2-Diacyl-sn-glycerol(16:1(9Z)/16:0) + Digalactosyl-diacylglycerol(18:1(9Z)/16:3(6Z,9Z,12Z)) in the cytosol. Galactolipid galactosyltransferase(18:1(9Z)/16:3(6Z,9Z,12Z)), encoded by g6894_t1.
- 1,2-Diacyl-3-beta-D-galactosyl-sn-glycerol (n-C16 1) + 1,2-Diacyl-3-O-galactosyl-sn-glycerol(18:1(9Z)/16:3(6Z,9Z,12Z)) -> 1,2-Diacyl-sn-glycerol(16:1(9Z)/16:1(9Z)) + Digalactosyl-diacylglycerol(18:1(9Z)/16:3(6Z,9Z,12Z)) in the cytosol. Galactolipid galactosyltransferase(18:1(9Z)/16:3(6Z,9Z,12Z)), encoded by g6894_t1.
- 1,2-Diacyl-3-O-galactosyl-sn-glycerol(18:1(9Z)/16:3(6Z,9Z,12Z)) + 1,2-Diacyl-3-O-galactosyl-sn-glycerol(20:5(5Z,8Z,11Z,14Z,17Z)/16:1(9Z)) -> 1,2-Diacyl-sn-glycerol(20:5(5Z,8Z,11Z,14Z,17Z)/16:1(9Z)) + Digalactosyl-diacylglycerol(18:1(9Z)/16:3(6Z,9Z,12Z)) in the cytosol. Galactolipid galactosyltransferase(18:1(9Z)/16:3(6Z,9Z,12Z)), encoded by g6894_t1.
- 1,2-Diacyl-3-O-galactosyl-sn-glycerol(16:1(9Z)/16:0) + 1,2-Diacyl-3-O-galactosyl-sn-glycerol(18:1(9Z)/16:3(6Z,9Z,12Z)) -> 1,2-Diacyl-sn-glycerol(18:1(9Z)/16:3(6Z,9Z,12Z)) + Digalactosyl-diacylglycerol(16:1(9Z)/16:0) in the cytosol. Galactolipid galactosyltransferase(16:1(9Z)/16:0), encoded by g6894_t1.
- 1,2-Diacyl-3-beta-D-galactosyl-sn-glycerol (n-C16 1) + 1,2-Diacyl-3-O-galactosyl-sn-glycerol(18:1(9Z)/16:3(6Z,9Z,12Z)) -> 1,2-Diacyl-sn-glycerol(18:1(9Z)/16:3(6Z,9Z,12Z)) + Digalactosyl-diacylglycerol(n-C16 1) in the cytosol. Galactolipid galactosyltransferase(16:1(9Z)/16:1(9Z)), encoded by g6894_t1.
- 1,2-Diacyl-3-O-galactosyl-sn-glycerol(18:1(9Z)/16:3(6Z,9Z,12Z)) + 1,2-Diacyl-3-O-galactosyl-sn-glycerol(20:5(5Z,8Z,11Z,14Z,17Z)/16:3(6Z,9Z,12Z)) -> 1,2-Diacyl-sn-glycerol(18:1(9Z)/16:3(6Z,9Z,12Z)) + Digalactosyl-diacylglycerol(20:5(5Z,8Z,11Z,14Z,17Z)/16:3(6Z,9Z,12Z)) in the cytosol. Galactolipid galactosyltransferase(20:5(5Z,8Z,11Z,14Z,17Z)/16:3(6Z,9Z,12Z)), encoded by g6894_t1.
- Monogalactosyldiacylglycerol (1-(9Z)-octadecenoyl,2-hexadecanoyl, 18:1(9Z)/16:0) + 1,2-Diacyl-3-O-galactosyl-sn-glycerol(18:1(9Z)/16:3(6Z,9Z,12Z)) -> 1,2-Diacyl-sn-glycerol(18:1(9Z)/16:0) + Digalactosyl-diacylglycerol(18:1(9Z)/16:3(6Z,9Z,12Z)) in the cytosol. Galactolipid galactosyltransferase(18:1(9Z)/16:3(6Z,9Z,12Z)), encoded by g6894_t1.
- Monogalactosyldiacylglycerol (1-(9Z)-octadecenoyl,2-(9Z)-hexadecenoyl, 18:1(9Z)/16:1(9Z)) + 1,2-Diacyl-3-O-galactosyl-sn-glycerol(18:1(9Z)/16:3(6Z,9Z,12Z)) -> 1,2-Diacyl-sn-glycerol(18:1(9Z)/16:1(9Z)) + Digalactosyl-diacylglycerol(18:1(9Z)/16:3(6Z,9Z,12Z)) in the cytosol. Galactolipid galactosyltransferase(18:1(9Z)/16:3(6Z,9Z,12Z)), encoded by g6894_t1.
- 1,2-Diacyl-3-O-galactosyl-sn-glycerol(18:1(9Z)/16:3(6Z,9Z,12Z)) + 1,2-Diacyl-3-O-galactosyl-sn-glycerol(20:5(5Z,8Z,11Z,14Z,17Z)/16:0) -> 1,2-Diacyl-sn-glycerol(20:5(5Z,8Z,11Z,14Z,17Z)/16:0) + Digalactosyl-diacylglycerol(18:1(9Z)/16:3(6Z,9Z,12Z)) in the cytosol. Galactolipid galactosyltransferase(18:1(9Z)/16:3(6Z,9Z,12Z)), encoded by g6894_t1.
- 1,2-Diacyl-3-O-galactosyl-sn-glycerol(18:1(9Z)/16:3(6Z,9Z,12Z)) + 1,2-Diacyl-3-O-galactosyl-sn-glycerol(20:5(5Z,8Z,11Z,14Z,17Z)/16:2(9Z,12Z)) -> 1,2-Diacyl-sn-glycerol(20:5(5Z,8Z,11Z,14Z,17Z)/16:2(9Z,12Z)) + Digalactosyl-diacylglycerol(18:1(9Z)/16:3(6Z,9Z,12Z)) in the cytosol. Galactolipid galactosyltransferase(18:1(9Z)/16:3(6Z,9Z,12Z)), encoded by g6894_t1.
- 1,2-Diacyl-3-O-galactosyl-sn-glycerol(18:1(9Z)/16:3(6Z,9Z,12Z)) + 1,2-Diacyl-3-O-galactosyl-sn-glycerol(20:5(5Z,8Z,11Z,14Z,17Z)/16:3(6Z,9Z,12Z)) -> 1,2-Diacyl-sn-glycerol(20:5(5Z,8Z,11Z,14Z,17Z)/16:3(6Z,9Z,12Z)) + Digalactosyl-diacylglycerol(18:1(9Z)/16:3(6Z,9Z,12Z)) in the cytosol. Galactolipid galactosyltransferase(18:1(9Z)/16:3(6Z,9Z,12Z)), encoded by g6894_t1.
- Monogalactosyldiacylglycerol (1-(9Z)-octadecenoyl,2-(9Z)-hexadecenoyl, 18:1(9Z)/16:1(9Z)) + 1,2-Diacyl-3-O-galactosyl-sn-glycerol(18:1(9Z)/16:3(6Z,9Z,12Z)) -> 1,2-Diacyl-sn-glycerol(18:1(9Z)/16:3(6Z,9Z,12Z)) + Digalactosyldiacylglycerol (1-(9Z)-octadecenoyl,2-(9Z)-hexadecenoyl, 18:1(9Z)/16:1(9Z)) in the cytosol. Galactolipid galactosyltransferase(18:1(9Z)/16:1(9Z)), encoded by g6894_t1.
- 1,2-Diacyl-3-O-galactosyl-sn-glycerol(18:1(9Z)/16:3(6Z,9Z,12Z)) + 1,2-Diacyl-3-O-galactosyl-sn-glycerol(20:5(5Z,8Z,11Z,14Z,17Z)/16:0) -> 1,2-Diacyl-sn-glycerol(18:1(9Z)/16:3(6Z,9Z,12Z)) + Digalactosyl-diacylglycerol(20:5(5Z,8Z,11Z,14Z,17Z)/16:0) in the cytosol. Galactolipid galactosyltransferase(20:5(5Z,8Z,11Z,14Z,17Z)/16:0), encoded by g6894_t1.
- 1,2-Diacyl-3-O-galactosyl-sn-glycerol(18:1(9Z)/16:2(9Z,12Z)) + 1,2-Diacyl-3-O-galactosyl-sn-glycerol(18:1(9Z)/16:3(6Z,9Z,12Z)) -> 1,2-Diacyl-sn-glycerol(18:1(9Z)/16:3(6Z,9Z,12Z)) + Digalactosyl-diacylglycerol(18:1(9Z)/16:2(9Z,12Z)) in the cytosol. Galactolipid galactosyltransferase(18:1(9Z)/16:2(9Z,12Z)), encoded by g6894_t1.
- 1,2-Diacyl-3-O-galactosyl-sn-glycerol(18:1(9Z)/16:2(9Z,12Z)) + 1,2-Diacyl-3-O-galactosyl-sn-glycerol(18:1(9Z)/16:3(6Z,9Z,12Z)) -> 1,2-Diacyl-sn-glycerol(18:1(9Z)/16:2(9Z,12Z)) + Digalactosyl-diacylglycerol(18:1(9Z)/16:3(6Z,9Z,12Z)) in the cytosol. Galactolipid galactosyltransferase(18:1(9Z)/16:3(6Z,9Z,12Z)), encoded by g6894_t1.
- 2 1,2-Diacyl-3-O-galactosyl-sn-glycerol(18:1(9Z)/16:3(6Z,9Z,12Z)) -> 1,2-Diacyl-sn-glycerol(18:1(9Z)/16:3(6Z,9Z,12Z)) + Digalactosyl-diacylglycerol(18:1(9Z)/16:3(6Z,9Z,12Z)) in the cytosol. Galactolipid galactosyltransferase(18:1(9Z)/16:3(6Z,9Z,12Z)), encoded by g6894_t1.
- 1,2-Diacyl-3-O-galactosyl-sn-glycerol(18:1(9Z)/16:2(9Z,12Z)) + UDP-alpha-D-galactose -> Digalactosyl-diacylglycerol(18:1(9Z)/16:2(9Z,12Z)) + H+ + UDP in the cytosol. UDP-galactose-dependent DGDG synthase(18:1(9Z)/16:2(9Z,12Z)), encoded by g1146_t1.
- 1,2-Diacyl-3-O-galactosyl-sn-glycerol(18:1(9Z)/16:2(9Z,12Z)) + 1,2-Diacyl-3-O-galactosyl-sn-glycerol(20:5(5Z,8Z,11Z,14Z,17Z)/16:1(9Z)) -> 1,2-Diacyl-sn-glycerol(20:5(5Z,8Z,11Z,14Z,17Z)/16:1(9Z)) + Digalactosyl-diacylglycerol(18:1(9Z)/16:2(9Z,12Z)) in the cytosol. Galactolipid galactosyltransferase(18:1(9Z)/16:2(9Z,12Z)), encoded by g6894_t1.
- 1,2-Diacyl-3-O-galactosyl-sn-glycerol(18:1(9Z)/16:2(9Z,12Z)) + 1,2-Diacyl-3-O-galactosyl-sn-glycerol(20:5(5Z,8Z,11Z,14Z,17Z)/16:1(9Z)) -> 1,2-Diacyl-sn-glycerol(18:1(9Z)/16:2(9Z,12Z)) + Digalactosyl-diacylglycerol(20:5(5Z,8Z,11Z,14Z,17Z)/16:1(9Z)) in the cytosol. Galactolipid galactosyltransferase(20:5(5Z,8Z,11Z,14Z,17Z)/16:1(9Z)), encoded by g6894_t1.
- 1,2-Diacyl-3-O-galactosyl-sn-glycerol(16:1(9Z)/16:0) + 1,2-Diacyl-3-O-galactosyl-sn-glycerol(18:1(9Z)/16:2(9Z,12Z)) -> 1,2-Diacyl-sn-glycerol(16:1(9Z)/16:0) + Digalactosyl-diacylglycerol(18:1(9Z)/16:2(9Z,12Z)) in the cytosol. Galactolipid galactosyltransferase(18:1(9Z)/16:2(9Z,12Z)), encoded by g6894_t1.
- 1,2-Diacyl-3-beta-D-galactosyl-sn-glycerol (n-C16 1) + 1,2-Diacyl-3-O-galactosyl-sn-glycerol(18:1(9Z)/16:2(9Z,12Z)) -> 1,2-Diacyl-sn-glycerol(16:1(9Z)/16:1(9Z)) + Digalactosyl-diacylglycerol(18:1(9Z)/16:2(9Z,12Z)) in the cytosol. Galactolipid galactosyltransferase(18:1(9Z)/16:2(9Z,12Z)), encoded by g6894_t1.
- 1,2-Diacyl-3-O-galactosyl-sn-glycerol(16:1(9Z)/16:0) + 1,2-Diacyl-3-O-galactosyl-sn-glycerol(18:1(9Z)/16:2(9Z,12Z)) -> 1,2-Diacyl-sn-glycerol(18:1(9Z)/16:2(9Z,12Z)) + Digalactosyl-diacylglycerol(16:1(9Z)/16:0) in the cytosol. Galactolipid galactosyltransferase(16:1(9Z)/16:0), encoded by g6894_t1.
- 1,2-Diacyl-3-beta-D-galactosyl-sn-glycerol (n-C16 1) + 1,2-Diacyl-3-O-galactosyl-sn-glycerol(18:1(9Z)/16:2(9Z,12Z)) -> 1,2-Diacyl-sn-glycerol(18:1(9Z)/16:2(9Z,12Z)) + Digalactosyl-diacylglycerol(n-C16 1) in the cytosol. Galactolipid galactosyltransferase(16:1(9Z)/16:1(9Z)), encoded by g6894_t1.
- Monogalactosyldiacylglycerol (1-(9Z)-octadecenoyl,2-(9Z)-hexadecenoyl, 18:1(9Z)/16:1(9Z)) + 1,2-Diacyl-3-O-galactosyl-sn-glycerol(18:1(9Z)/16:2(9Z,12Z)) -> 1,2-Diacyl-sn-glycerol(18:1(9Z)/16:1(9Z)) + Digalactosyl-diacylglycerol(18:1(9Z)/16:2(9Z,12Z)) in the cytosol. Galactolipid galactosyltransferase(18:1(9Z)/16:2(9Z,12Z)), encoded by g6894_t1.
- 1,2-Diacyl-3-O-galactosyl-sn-glycerol(18:1(9Z)/16:2(9Z,12Z)) + 1,2-Diacyl-3-O-galactosyl-sn-glycerol(20:5(5Z,8Z,11Z,14Z,17Z)/16:0) -> 1,2-Diacyl-sn-glycerol(20:5(5Z,8Z,11Z,14Z,17Z)/16:0) + Digalactosyl-diacylglycerol(18:1(9Z)/16:2(9Z,12Z)) in the cytosol. Galactolipid galactosyltransferase(18:1(9Z)/16:2(9Z,12Z)), encoded by g6894_t1.
- 1,2-Diacyl-3-O-galactosyl-sn-glycerol(18:1(9Z)/16:2(9Z,12Z)) + 1,2-Diacyl-3-O-galactosyl-sn-glycerol(20:5(5Z,8Z,11Z,14Z,17Z)/16:2(9Z,12Z)) -> 1,2-Diacyl-sn-glycerol(20:5(5Z,8Z,11Z,14Z,17Z)/16:2(9Z,12Z)) + Digalactosyl-diacylglycerol(18:1(9Z)/16:2(9Z,12Z)) in the cytosol. Galactolipid galactosyltransferase(18:1(9Z)/16:2(9Z,12Z)), encoded by g6894_t1.
- 1,2-Diacyl-3-O-galactosyl-sn-glycerol(18:1(9Z)/16:2(9Z,12Z)) + 1,2-Diacyl-3-O-galactosyl-sn-glycerol(20:5(5Z,8Z,11Z,14Z,17Z)/16:3(6Z,9Z,12Z)) -> 1,2-Diacyl-sn-glycerol(20:5(5Z,8Z,11Z,14Z,17Z)/16:3(6Z,9Z,12Z)) + Digalactosyl-diacylglycerol(18:1(9Z)/16:2(9Z,12Z)) in the cytosol. Galactolipid galactosyltransferase(18:1(9Z)/16:2(9Z,12Z)), encoded by g6894_t1.
- Monogalactosyldiacylglycerol (1-(9Z)-octadecenoyl,2-hexadecanoyl, 18:1(9Z)/16:0) + 1,2-Diacyl-3-O-galactosyl-sn-glycerol(18:1(9Z)/16:2(9Z,12Z)) -> 1,2-Diacyl-sn-glycerol(18:1(9Z)/16:0) + Digalactosyl-diacylglycerol(18:1(9Z)/16:2(9Z,12Z)) in the cytosol. Galactolipid galactosyltransferase(18:1(9Z)/16:2(9Z,12Z)), encoded by g6894_t1.
- 1,2-Diacyl-3-O-galactosyl-sn-glycerol(18:1(9Z)/16:2(9Z,12Z)) + 1,2-Diacyl-3-O-galactosyl-sn-glycerol(20:5(5Z,8Z,11Z,14Z,17Z)/16:3(6Z,9Z,12Z)) -> 1,2-Diacyl-sn-glycerol(18:1(9Z)/16:2(9Z,12Z)) + Digalactosyl-diacylglycerol(20:5(5Z,8Z,11Z,14Z,17Z)/16:3(6Z,9Z,12Z)) in the cytosol. Galactolipid galactosyltransferase(20:5(5Z,8Z,11Z,14Z,17Z)/16:3(6Z,9Z,12Z)), encoded by g6894_t1.
- Monogalactosyldiacylglycerol (1-(9Z)-octadecenoyl,2-(9Z)-hexadecenoyl, 18:1(9Z)/16:1(9Z)) + 1,2-Diacyl-3-O-galactosyl-sn-glycerol(18:1(9Z)/16:2(9Z,12Z)) -> 1,2-Diacyl-sn-glycerol(18:1(9Z)/16:2(9Z,12Z)) + Digalactosyldiacylglycerol (1-(9Z)-octadecenoyl,2-(9Z)-hexadecenoyl, 18:1(9Z)/16:1(9Z)) in the cytosol. Galactolipid galactosyltransferase(18:1(9Z)/16:1(9Z)), encoded by g6894_t1.
- 1,2-Diacyl-3-O-galactosyl-sn-glycerol(18:1(9Z)/16:2(9Z,12Z)) + 1,2-Diacyl-3-O-galactosyl-sn-glycerol(20:5(5Z,8Z,11Z,14Z,17Z)/16:0) -> 1,2-Diacyl-sn-glycerol(18:1(9Z)/16:2(9Z,12Z)) + Digalactosyl-diacylglycerol(20:5(5Z,8Z,11Z,14Z,17Z)/16:0) in the cytosol. Galactolipid galactosyltransferase(20:5(5Z,8Z,11Z,14Z,17Z)/16:0), encoded by g6894_t1.
- 2 1,2-Diacyl-3-O-galactosyl-sn-glycerol(18:1(9Z)/16:2(9Z,12Z)) -> 1,2-Diacyl-sn-glycerol(18:1(9Z)/16:2(9Z,12Z)) + Digalactosyl-diacylglycerol(18:1(9Z)/16:2(9Z,12Z)) in the cytosol. Galactolipid galactosyltransferase(18:1(9Z)/16:2(9Z,12Z)), encoded by g6894_t1.
- 1,2-Diacyl-3-O-galactosyl-sn-glycerol(20:5(5Z,8Z,11Z,14Z,17Z)/16:2(9Z,12Z)) + 1,2-Diacyl-3-O-galactosyl-sn-glycerol(20:5(5Z,8Z,11Z,14Z,17Z)/16:3(6Z,9Z,12Z)) -> 1,2-Diacyl-sn-glycerol(20:5(5Z,8Z,11Z,14Z,17Z)/16:2(9Z,12Z)) + Digalactosyl-diacylglycerol(20:5(5Z,8Z,11Z,14Z,17Z)/16:3(6Z,9Z,12Z)) in the cytosol. Galactolipid galactosyltransferase(20:5(5Z,8Z,11Z,14Z,17Z)/16:3(6Z,9Z,12Z)), encoded by g6894_t1.
- Monogalactosyldiacylglycerol (1-(9Z)-octadecenoyl,2-(9Z)-hexadecenoyl, 18:1(9Z)/16:1(9Z)) + 1,2-Diacyl-3-O-galactosyl-sn-glycerol(20:5(5Z,8Z,11Z,14Z,17Z)/16:2(9Z,12Z)) -> 1,2-Diacyl-sn-glycerol(20:5(5Z,8Z,11Z,14Z,17Z)/16:2(9Z,12Z)) + Digalactosyldiacylglycerol (1-(9Z)-octadecenoyl,2-(9Z)-hexadecenoyl, 18:1(9Z)/16:1(9Z)) in the cytosol. Galactolipid galactosyltransferase(18:1(9Z)/16:1(9Z)), encoded by g6894_t1.
- 1,2-Diacyl-3-O-galactosyl-sn-glycerol(20:5(5Z,8Z,11Z,14Z,17Z)/16:0) + 1,2-Diacyl-3-O-galactosyl-sn-glycerol(20:5(5Z,8Z,11Z,14Z,17Z)/16:2(9Z,12Z)) -> 1,2-Diacyl-sn-glycerol(20:5(5Z,8Z,11Z,14Z,17Z)/16:2(9Z,12Z)) + Digalactosyl-diacylglycerol(20:5(5Z,8Z,11Z,14Z,17Z)/16:0) in the cytosol. Galactolipid galactosyltransferase(20:5(5Z,8Z,11Z,14Z,17Z)/16:0), encoded by g6894_t1.
- 1,2-Diacyl-3-O-galactosyl-sn-glycerol(20:5(5Z,8Z,11Z,14Z,17Z)/16:1(9Z)) + 1,2-Diacyl-3-O-galactosyl-sn-glycerol(20:5(5Z,8Z,11Z,14Z,17Z)/16:3(6Z,9Z,12Z)) -> 1,2-Diacyl-sn-glycerol(20:5(5Z,8Z,11Z,14Z,17Z)/16:1(9Z)) + Digalactosyl-diacylglycerol(20:5(5Z,8Z,11Z,14Z,17Z)/16:3(6Z,9Z,12Z)) in the cytosol. Galactolipid galactosyltransferase(20:5(5Z,8Z,11Z,14Z,17Z)/16:3(6Z,9Z,12Z)), encoded by g6894_t1.
- 1,2-Diacyl-3-O-galactosyl-sn-glycerol(20:5(5Z,8Z,11Z,14Z,17Z)/16:0) + 1,2-Diacyl-3-O-galactosyl-sn-glycerol(20:5(5Z,8Z,11Z,14Z,17Z)/16:1(9Z)) -> 1,2-Diacyl-sn-glycerol(20:5(5Z,8Z,11Z,14Z,17Z)/16:1(9Z)) + Digalactosyl-diacylglycerol(20:5(5Z,8Z,11Z,14Z,17Z)/16:0) in the cytosol. Galactolipid galactosyltransferase(20:5(5Z,8Z,11Z,14Z,17Z)/16:0), encoded by g6894_t1.
- Monogalactosyldiacylglycerol (1-(9Z)-octadecenoyl,2-(9Z)-hexadecenoyl, 18:1(9Z)/16:1(9Z)) + 1,2-Diacyl-3-O-galactosyl-sn-glycerol(20:5(5Z,8Z,11Z,14Z,17Z)/16:1(9Z)) -> 1,2-Diacyl-sn-glycerol(20:5(5Z,8Z,11Z,14Z,17Z)/16:1(9Z)) + Digalactosyldiacylglycerol (1-(9Z)-octadecenoyl,2-(9Z)-hexadecenoyl, 18:1(9Z)/16:1(9Z)) in the cytosol. Galactolipid galactosyltransferase(18:1(9Z)/16:1(9Z)), encoded by g6717_t1.
- 1,2-Diacyl-3-beta-D-galactosyl-sn-glycerol (n-C16 1) + 1,2-Diacyl-3-O-galactosyl-sn-glycerol(20:5(5Z,8Z,11Z,14Z,17Z)/16:3(6Z,9Z,12Z)) -> 1,2-Diacyl-sn-glycerol(16:1(9Z)/16:1(9Z)) + Digalactosyl-diacylglycerol(20:5(5Z,8Z,11Z,14Z,17Z)/16:3(6Z,9Z,12Z)) in the cytosol. Galactolipid galactosyltransferase(20:5(5Z,8Z,11Z,14Z,17Z)/16:3(6Z,9Z,12Z)), encoded by g6894_t1.
- 2 1,2-Diacyl-3-beta-D-galactosyl-sn-glycerol (n-C16 1) -> 1,2-Diacyl-sn-glycerol(16:1(9Z)/16:1(9Z)) + Digalactosyl-diacylglycerol(n-C16 1) in the cytosol. Galactolipid galactosyltransferase(16:1(9Z)/16:1(9Z)), encoded by g6894_t1.
- 1,2-Diacyl-3-beta-D-galactosyl-sn-glycerol (n-C16 1) + 1,2-Diacyl-3-O-galactosyl-sn-glycerol(20:5(5Z,8Z,11Z,14Z,17Z)/16:3(6Z,9Z,12Z)) -> 1,2-Diacyl-sn-glycerol(20:5(5Z,8Z,11Z,14Z,17Z)/16:3(6Z,9Z,12Z)) + Digalactosyl-diacylglycerol(n-C16 1) in the cytosol. Galactolipid galactosyltransferase(16:1(9Z)/16:1(9Z)), encoded by g6894_t1.
- 1,2-Diacyl-3-beta-D-galactosyl-sn-glycerol (n-C16 1) + Monogalactosyldiacylglycerol (1-(9Z)-octadecenoyl,2-(9Z)-hexadecenoyl, 18:1(9Z)/16:1(9Z)) -> 1,2-Diacyl-sn-glycerol(16:1(9Z)/16:1(9Z)) + Digalactosyldiacylglycerol (1-(9Z)-octadecenoyl,2-(9Z)-hexadecenoyl, 18:1(9Z)/16:1(9Z)) in the cytosol. Galactolipid galactosyltransferase(18:1(9Z)/16:1(9Z)), encoded by g6894_t1.
- 1,2-Diacyl-3-beta-D-galactosyl-sn-glycerol (n-C16 1) + Monogalactosyldiacylglycerol (1-(9Z)-octadecenoyl,2-hexadecanoyl, 18:1(9Z)/16:0) -> 1,2-Diacyl-sn-glycerol(18:1(9Z)/16:0) + Digalactosyl-diacylglycerol(n-C16 1) in the cytosol. Galactolipid galactosyltransferase(16:1(9Z)/16:1(9Z)), encoded by g6894_t1.
- 1,2-Diacyl-3-beta-D-galactosyl-sn-glycerol (n-C16 1) + Monogalactosyldiacylglycerol (1-(9Z)-octadecenoyl,2-(9Z)-hexadecenoyl, 18:1(9Z)/16:1(9Z)) -> 1,2-Diacyl-sn-glycerol(18:1(9Z)/16:1(9Z)) + Digalactosyl-diacylglycerol(n-C16 1) in the cytosol. Galactolipid galactosyltransferase(16:1(9Z)/16:1(9Z)), encoded by g6894_t1.
- 1,2-Diacyl-3-beta-D-galactosyl-sn-glycerol (n-C16 1) + 1,2-Diacyl-3-O-galactosyl-sn-glycerol(20:5(5Z,8Z,11Z,14Z,17Z)/16:0) -> 1,2-Diacyl-sn-glycerol(20:5(5Z,8Z,11Z,14Z,17Z)/16:0) + Digalactosyl-diacylglycerol(n-C16 1) in the cytosol. Galactolipid galactosyltransferase(16:1(9Z)/16:1(9Z)), encoded by g6894_t1.
- 1,2-Diacyl-3-beta-D-galactosyl-sn-glycerol (n-C16 1) + 1,2-Diacyl-3-O-galactosyl-sn-glycerol(20:5(5Z,8Z,11Z,14Z,17Z)/16:0) -> 1,2-Diacyl-sn-glycerol(16:1(9Z)/16:1(9Z)) + Digalactosyl-diacylglycerol(20:5(5Z,8Z,11Z,14Z,17Z)/16:0) in the cytosol. Galactolipid galactosyltransferase(20:5(5Z,8Z,11Z,14Z,17Z)/16:0), encoded by g6894_t1.
- 2 1,2-Diacyl-3-O-galactosyl-sn-glycerol(16:1(9Z)/16:0) -> 1,2-Diacyl-sn-glycerol(16:1(9Z)/16:0) + Digalactosyl-diacylglycerol(16:1(9Z)/16:0) in the cytosol. Galactolipid galactosyltransferase(16:1(9Z)/16:0), encoded by g6894_t1.
- 1,2-Diacyl-3-O-galactosyl-sn-glycerol(16:1(9Z)/16:0) + Monogalactosyldiacylglycerol (1-(9Z)-octadecenoyl,2-hexadecanoyl, 18:1(9Z)/16:0) -> 1,2-Diacyl-sn-glycerol(18:1(9Z)/16:0) + Digalactosyl-diacylglycerol(16:1(9Z)/16:0) in the cytosol. Galactolipid galactosyltransferase(16:1(9Z)/16:0), encoded by g6894_t1.
- 1,2-Diacyl-3-O-galactosyl-sn-glycerol(16:1(9Z)/16:0) + Monogalactosyldiacylglycerol (1-(9Z)-octadecenoyl,2-(9Z)-hexadecenoyl, 18:1(9Z)/16:1(9Z)) -> 1,2-Diacyl-sn-glycerol(18:1(9Z)/16:1(9Z)) + Digalactosyl-diacylglycerol(16:1(9Z)/16:0) in the cytosol. Galactolipid galactosyltransferase(16:1(9Z)/16:0), encoded by g6894_t1.
- 1,2-Diacyl-3-O-galactosyl-sn-glycerol(16:1(9Z)/16:0) + 1,2-Diacyl-3-O-galactosyl-sn-glycerol(20:5(5Z,8Z,11Z,14Z,17Z)/16:0) -> 1,2-Diacyl-sn-glycerol(20:5(5Z,8Z,11Z,14Z,17Z)/16:0) + Digalactosyl-diacylglycerol(16:1(9Z)/16:0) in the cytosol. Galactolipid galactosyltransferase(16:1(9Z)/16:0), encoded by g6894_t1.
- 1,2-Diacyl-3-O-galactosyl-sn-glycerol(16:1(9Z)/16:0) + Monogalactosyldiacylglycerol (1-(9Z)-octadecenoyl,2-(9Z)-hexadecenoyl, 18:1(9Z)/16:1(9Z)) -> 1,2-Diacyl-sn-glycerol(16:1(9Z)/16:0) + Digalactosyldiacylglycerol (1-(9Z)-octadecenoyl,2-(9Z)-hexadecenoyl, 18:1(9Z)/16:1(9Z)) in the cytosol. Galactolipid galactosyltransferase(18:1(9Z)/16:1(9Z)), encoded by g6894_t1.
- 1,2-Diacyl-3-O-galactosyl-sn-glycerol(16:1(9Z)/16:0) + 1,2-Diacyl-3-O-galactosyl-sn-glycerol(20:5(5Z,8Z,11Z,14Z,17Z)/16:3(6Z,9Z,12Z)) -> 1,2-Diacyl-sn-glycerol(20:5(5Z,8Z,11Z,14Z,17Z)/16:3(6Z,9Z,12Z)) + Digalactosyl-diacylglycerol(16:1(9Z)/16:0) in the cytosol. Galactolipid galactosyltransferase(16:1(9Z)/16:0), encoded by g6894_t1.
- 1,2-Diacyl-3-O-galactosyl-sn-glycerol(16:1(9Z)/16:0) + 1,2-Diacyl-3-O-galactosyl-sn-glycerol(20:5(5Z,8Z,11Z,14Z,17Z)/16:0) -> 1,2-Diacyl-sn-glycerol(16:1(9Z)/16:0) + Digalactosyl-diacylglycerol(20:5(5Z,8Z,11Z,14Z,17Z)/16:0) in the cytosol. Galactolipid galactosyltransferase(20:5(5Z,8Z,11Z,14Z,17Z)/16:0), encoded by g6894_t1.
- Monogalactosyldiacylglycerol (1-(9Z)-octadecenoyl,2-hexadecanoyl, 18:1(9Z)/16:0) + 1,2-Diacyl-3-O-galactosyl-sn-glycerol(20:5(5Z,8Z,11Z,14Z,17Z)/16:3(6Z,9Z,12Z)) -> 1,2-Diacyl-sn-glycerol(18:1(9Z)/16:0) + Digalactosyl-diacylglycerol(20:5(5Z,8Z,11Z,14Z,17Z)/16:3(6Z,9Z,12Z)) in the cytosol. Galactolipid galactosyltransferase(20:5(5Z,8Z,11Z,14Z,17Z)/16:3(6Z,9Z,12Z)), encoded by g6894_t1.
- Monogalactosyldiacylglycerol (1-(9Z)-octadecenoyl,2-(9Z)-hexadecenoyl, 18:1(9Z)/16:1(9Z)) + 1,2-Diacyl-3-O-galactosyl-sn-glycerol(20:5(5Z,8Z,11Z,14Z,17Z)/16:3(6Z,9Z,12Z)) -> 1,2-Diacyl-sn-glycerol(18:1(9Z)/16:1(9Z)) + Digalactosyl-diacylglycerol(20:5(5Z,8Z,11Z,14Z,17Z)/16:3(6Z,9Z,12Z)) in the cytosol. Galactolipid galactosyltransferase(20:5(5Z,8Z,11Z,14Z,17Z)/16:3(6Z,9Z,12Z)), encoded by g6894_t1.
- 1,2-Diacyl-3-O-galactosyl-sn-glycerol(20:5(5Z,8Z,11Z,14Z,17Z)/16:0) + 1,2-Diacyl-3-O-galactosyl-sn-glycerol(20:5(5Z,8Z,11Z,14Z,17Z)/16:3(6Z,9Z,12Z)) -> 1,2-Diacyl-sn-glycerol(20:5(5Z,8Z,11Z,14Z,17Z)/16:0) + Digalactosyl-diacylglycerol(20:5(5Z,8Z,11Z,14Z,17Z)/16:3(6Z,9Z,12Z)) in the cytosol. Galactolipid galactosyltransferase(20:5(5Z,8Z,11Z,14Z,17Z)/16:3(6Z,9Z,12Z)), encoded by g6894_t1.
- 2 1,2-Diacyl-3-O-galactosyl-sn-glycerol(20:5(5Z,8Z,11Z,14Z,17Z)/16:3(6Z,9Z,12Z)) -> 1,2-Diacyl-sn-glycerol(20:5(5Z,8Z,11Z,14Z,17Z)/16:3(6Z,9Z,12Z)) + Digalactosyl-diacylglycerol(20:5(5Z,8Z,11Z,14Z,17Z)/16:3(6Z,9Z,12Z)) in the cytosol. Galactolipid galactosyltransferase(20:5(5Z,8Z,11Z,14Z,17Z)/16:3(6Z,9Z,12Z)), encoded by g6894_t1.
- Monogalactosyldiacylglycerol (1-(9Z)-octadecenoyl,2-(9Z)-hexadecenoyl, 18:1(9Z)/16:1(9Z)) + 1,2-Diacyl-3-O-galactosyl-sn-glycerol(20:5(5Z,8Z,11Z,14Z,17Z)/16:3(6Z,9Z,12Z)) -> 1,2-Diacyl-sn-glycerol(20:5(5Z,8Z,11Z,14Z,17Z)/16:3(6Z,9Z,12Z)) + Digalactosyldiacylglycerol (1-(9Z)-octadecenoyl,2-(9Z)-hexadecenoyl, 18:1(9Z)/16:1(9Z)) in the cytosol. Galactolipid galactosyltransferase(18:1(9Z)/16:1(9Z)), encoded by g6894_t1.
- 1,2-Diacyl-3-O-galactosyl-sn-glycerol(20:5(5Z,8Z,11Z,14Z,17Z)/16:0) + 1,2-Diacyl-3-O-galactosyl-sn-glycerol(20:5(5Z,8Z,11Z,14Z,17Z)/16:3(6Z,9Z,12Z)) -> 1,2-Diacyl-sn-glycerol(20:5(5Z,8Z,11Z,14Z,17Z)/16:3(6Z,9Z,12Z)) + Digalactosyl-diacylglycerol(20:5(5Z,8Z,11Z,14Z,17Z)/16:0) in the cytosol. Galactolipid galactosyltransferase(20:5(5Z,8Z,11Z,14Z,17Z)/16:0), encoded by g6894_t1.
- 1,2-Diacyl-3-O-galactosyl-sn-glycerol(20:5(5Z,8Z,11Z,14Z,17Z)/16:0) + UDP-alpha-D-galactose -> Digalactosyl-diacylglycerol(20:5(5Z,8Z,11Z,14Z,17Z)/16:0) + H+ + UDP in the cytosol. UDP-galactose-dependent DGDG synthase(20:5(5Z,8Z,11Z,14Z,17Z)/16:0), encoded by g1146_t1.
- 2 1,2-Diacyl-3-O-galactosyl-sn-glycerol(20:5(5Z,8Z,11Z,14Z,17Z)/16:0) -> 1,2-Diacyl-sn-glycerol(20:5(5Z,8Z,11Z,14Z,17Z)/16:0) + Digalactosyl-diacylglycerol(20:5(5Z,8Z,11Z,14Z,17Z)/16:0) in the cytosol. Galactolipid galactosyltransferase(20:5(5Z,8Z,11Z,14Z,17Z)/16:0), encoded by g6894_t1.
- Monogalactosyldiacylglycerol (1-(9Z)-octadecenoyl,2-(9Z)-hexadecenoyl, 18:1(9Z)/16:1(9Z)) + 1,2-Diacyl-3-O-galactosyl-sn-glycerol(20:5(5Z,8Z,11Z,14Z,17Z)/16:0) -> 1,2-Diacyl-sn-glycerol(20:5(5Z,8Z,11Z,14Z,17Z)/16:0) + Digalactosyldiacylglycerol (1-(9Z)-octadecenoyl,2-(9Z)-hexadecenoyl, 18:1(9Z)/16:1(9Z)) in the cytosol. Galactolipid galactosyltransferase(18:1(9Z)/16:1(9Z)), encoded by g6894_t1.
- Monogalactosyldiacylglycerol (1-(9Z)-octadecenoyl,2-hexadecanoyl, 18:1(9Z)/16:0) + 1,2-Diacyl-3-O-galactosyl-sn-glycerol(20:5(5Z,8Z,11Z,14Z,17Z)/16:0) -> 1,2-Diacyl-sn-glycerol(18:1(9Z)/16:0) + Digalactosyl-diacylglycerol(20:5(5Z,8Z,11Z,14Z,17Z)/16:0) in the cytosol. Galactolipid galactosyltransferase(20:5(5Z,8Z,11Z,14Z,17Z)/16:0), encoded by g6894_t1.
- Monogalactosyldiacylglycerol (1-(9Z)-octadecenoyl,2-(9Z)-hexadecenoyl, 18:1(9Z)/16:1(9Z)) + 1,2-Diacyl-3-O-galactosyl-sn-glycerol(20:5(5Z,8Z,11Z,14Z,17Z)/16:0) -> 1,2-Diacyl-sn-glycerol(18:1(9Z)/16:1(9Z)) + Digalactosyl-diacylglycerol(20:5(5Z,8Z,11Z,14Z,17Z)/16:0) in the cytosol. Galactolipid galactosyltransferase(20:5(5Z,8Z,11Z,14Z,17Z)/16:0), encoded by g6894_t1.
- CTP + H+ + 1-5,8,11,14,17-eicosapentaenoyl-2-hexadecanoyl-sn-glycerol-3-phosphate -> CDP-1,2-diacyl-sn-glycerol(20:5(5Z,8Z,11Z,14Z,17Z)/16:0) + Diphosphate in the cytosol. CDP-diacylglycerol synthase (20:5(5Z,8Z,11Z,14Z,17Z)/16:0) chloroplast, encoded by g1126_t1.
- 1-(5Z,8Z,11Z,14Z,17Z)-Eicosapentaenoyl-sn-glycerol-3-phosphate + Cis-hexadec-9-enoyl-[acyl-carrier protein] (n-C16:1) -> ACP + 1-5,8,11,14,17-eicosapentaenoyl-2-9-hexadecenoyl-sn-glycerol-3-phosphate in the cytosol. 1-5,8,11,14,17-Eicosapentaenoyl-sn-glycerol-3-phosphate O-acyltransferase (16:1(9Z)) (ACP Substrate), encoded by g5847_t1.
- 1-octadecanoyl-sn-glycerol 3-phosphate + Cis-hexadec-9-enoyl-[acyl-carrier protein] (n-C16:1) -> ACP + 1-octadecanoyl-2-9-hexadecenoyl-sn-glycerol-3-phosphate in the cytosol. 1-octadecanoyl-sn-glycerol-3-phosphate O-acyltransferase (16:1(9Z)) (ACP Substrate), encoded by g5847_t1.
- 1,2-Diacyl-sn-glycerol(18:0/16:1(9Z)) + UDP-alpha-D-galactose -> H+ + 1,2-Diacyl-3-O-galactosyl-sn-glycerol(18:0/16:1(9Z)) + UDP in the cytosol. Monogalactosyldiacylglycerol synthase(18:0/16:1(9Z)), encoded by g2752_t1 or g6479_t2.
- 2 H2O + 1,2-Diacyl-3-O-galactosyl-sn-glycerol(18:0/16:1(9Z)) -> 3-beta-D-Galactosyl-sn-glycerol + 2 H+ + (9Z)-hexadecenoate + Octadecanoate (C18:0) in the cytosol. Galactolipid acylhydrolase (MGDG)(18:0/16:1(9Z)), encoded by g2373_t1.
- 2 Ferredoxin (reduced) [2Fe-2S] [chloroplast] + 2 H+ [cytosol] + 1,2-Diacyl-3-O-galactosyl-sn-glycerol(18:0/16:1(9Z)) [cytosol] + Oxygen [cytosol] -> 2 Ferredoxin (oxidized) [2Fe-2S] [chloroplast] + 2 H2O [cytosol] + 1,2-Diacyl-3-O-galactosyl-sn-glycerol(18:0/16:2(9Z,12Z)) [cytosol]. Delta-12 desaturase (18:0/16:2(9Z,12Z))(MGDG sn-2), encoded by g1789_t1.
- 2 Ferredoxin (reduced) [2Fe-2S] [chloroplast] + 2 H+ [cytosol] + 1,2-Diacyl-3-O-galactosyl-sn-glycerol(18:0/16:2(9Z,12Z)) [cytosol] + Oxygen [cytosol] -> 2 Ferredoxin (oxidized) [2Fe-2S] [chloroplast] + 2 H2O [cytosol] + 1,2-Diacyl-3-O-galactosyl-sn-glycerol(18:0/16:3(6Z,9Z,12Z)) [cytosol]. Delta-6 desaturase (18:0/16:3(6Z,9Z,12Z))(MGDG sn-2), encoded by g2560_t1.
- 2 H2O + 1,2-Diacyl-3-O-galactosyl-sn-glycerol(18:0/16:3(6Z,9Z,12Z)) -> 3-beta-D-Galactosyl-sn-glycerol + 2 H+ + (6Z,9Z,12Z)-hexadecatrienoate (C16:3) + Octadecanoate (C18:0) in the cytosol. Galactolipid acylhydrolase (MGDG)(18:0/16:3(6Z,9Z,12Z)), encoded by g2373_t1.
- 1-9-Hexadecenoyl-sn-glycerol-3-phosphate + Cis-octadec-11-enoyl-[acyl-carrier protein] (n-C18:1) -> ACP + 1-9-hexadecenoyl-2-9-octadecenoyl-sn-glycerol-3-phosphate in the cytosol. 1-9-hexadecenoyl-sn-glycerol-3-phosphate O-acyltransferase (18:1(9Z)) (ACP Substrate), encoded by g5847_t1.
- 1,2-Diacyl-sn-glycerol(16:1(9Z)/18:1(9Z)) + UDP-alpha-D-galactose -> H+ + 1,2-Diacyl-3-O-galactosyl-sn-glycerol(16:1(9Z)/18:1(9Z)) + UDP in the cytosol. Monogalactosyldiacylglycerol synthase(16:1(9Z)/18:1(9Z)), encoded by g2752_t1 or g6479_t2.
- 2 H2O + 1,2-Diacyl-3-O-galactosyl-sn-glycerol(16:1(9Z)/18:1(9Z)) -> 3-beta-D-Galactosyl-sn-glycerol + 2 H+ + (9Z)-hexadecenoate + (9Z)-octadecenoic acid (C18:1) in the cytosol. Galactolipid acylhydrolase (MGDG)(16:1(9Z)/18:1(9Z)), encoded by g2373_t1.
- Monogalactosyldiacylglycerol (1-(9Z)-octadecenoyl,2-hexadecanoyl, 18:1(9Z)/16:0) + 2 H2O -> 3-beta-D-Galactosyl-sn-glycerol + 2 H+ + Hexadecanoate (C16:0) + (9Z)-octadecenoic acid (C18:1) in the cytosol. Galactolipid acylhydrolase (MGDG)(18:1(9Z)/16:0), encoded by g2373_t1.
- Monogalactosyldiacylglycerol (1-(9Z)-octadecenoyl,2-(9Z)-hexadecenoyl, 18:1(9Z)/16:1(9Z)) + 2 H2O -> 3-beta-D-Galactosyl-sn-glycerol + 2 H+ + (9Z)-hexadecenoate + (9Z)-octadecenoic acid (C18:1) in the cytosol. Galactolipid acylhydrolase (MGDG)(18:1(9Z)/16:1(9Z)), encoded by g2373_t1.
- 2 Ferredoxin (reduced) [2Fe-2S] + 2 H+ + Monogalactosyldiacylglycerol (1-(9Z)-octadecenoyl,2-(9Z)-hexadecenoyl, 18:1(9Z)/16:1(9Z)) + Oxygen -> 2 Ferredoxin (oxidized) [2Fe-2S] + 2 H2O + 1,2-Diacyl-3-O-galactosyl-sn-glycerol(18:1(9Z)/16:2(9Z,12Z)) in the cytosol. Delta-12 desaturase (18:1(9Z)/16:2(9Z,12Z))(MGDG sn-2), encoded by g1789_t1.
- Monogalactosyldiacylglycerol (1-(9Z)-octadecenoyl,2-(9Z)-hexadecenoyl, 18:1(9Z)/16:1(9Z)) + UDP-alpha-D-galactose -> Digalactosyldiacylglycerol (1-(9Z)-octadecenoyl,2-(9Z)-hexadecenoyl, 18:1(9Z)/16:1(9Z)) + H+ + UDP in the cytosol. UDP-galactose-dependent DGDG synthase(18:1(9Z)/16:1(9Z)), encoded by g2666_t1.
- 2 Monogalactosyldiacylglycerol (1-(9Z)-octadecenoyl,2-(9Z)-hexadecenoyl, 18:1(9Z)/16:1(9Z)) -> 1,2-Diacyl-sn-glycerol(18:1(9Z)/16:1(9Z)) + Digalactosyldiacylglycerol (1-(9Z)-octadecenoyl,2-(9Z)-hexadecenoyl, 18:1(9Z)/16:1(9Z)) in the cytosol. Galactolipid galactosyltransferase(18:1(9Z)/16:1(9Z)), encoded by g6894_t1.
- Monogalactosyldiacylglycerol (1-(9Z)-octadecenoyl,2-hexadecanoyl, 18:1(9Z)/16:0) + Monogalactosyldiacylglycerol (1-(9Z)-octadecenoyl,2-(9Z)-hexadecenoyl, 18:1(9Z)/16:1(9Z)) -> 1,2-Diacyl-sn-glycerol(18:1(9Z)/16:0) + Digalactosyldiacylglycerol (1-(9Z)-octadecenoyl,2-(9Z)-hexadecenoyl, 18:1(9Z)/16:1(9Z)) in the cytosol. Galactolipid galactosyltransferase(18:1(9Z)/16:1(9Z)), encoded by g6894_t1.